Pathway: Citrate cycle (TCA cycle) - Pseudochaenichthys georgianus (South Georgia icefish)
KEGG pathway pgeo00020
Organism: Pseudochaenichthys georgianus (South Georgia icefish) (Eukaryotes > Animals > Fishes > other Teleostei)
Derived from the reference map by orthology, which does not show that the pathway is active here.
Class: Metabolism > Carbohydrate metabolism

## Citrate cycle (TCA cycle, Krebs cycle) (module M00009, complete in this genome)
1) Acetyl-CoA + Oxaloacetate <=> Citrate. Citrate + CoA <=> Acetyl-CoA + H2O + Oxaloacetate (R00351, EC 2.3.3.1). Catalysed by citrate synthase: cs (117443180).
2) Citrate <=> Isocitrate. Citrate <=> cis-Aconitate + H2O (R01325, EC 4.2.1.3). Catalysed by aconitate hydratase: 117450620, aco1 (117463685), aco2 (117465004). Then: Isocitrate <=> cis-Aconitate + H2O (R01900, EC 4.2.1.3). Catalysed by aconitate hydratase: 117450620, aco1, aco2. Alternatively: Citrate <=> Isocitrate (R01324, EC 4.2.1.3). Catalysed by aconitate hydratase: 117450620, aco1, aco2.
3) Isocitrate => 2-Oxoglutarate. Isocitrate + NADP+ <=> Oxalosuccinate + NADPH + H+ (R01899, EC 1.1.1.42). Catalysed by isocitrate dehydrogenase: 117440226, idh1 (117444211), idh2 (117448114). Then: Oxalosuccinate <=> 2-Oxoglutarate + CO2 (R00268, EC 1.1.1.42). Catalysed by isocitrate dehydrogenase: 117440226, idh1, idh2. Alternatively: Isocitrate + NADP+ <=> 2-Oxoglutarate + CO2 + NADPH + H+ (R00267, EC 1.1.1.42). Catalysed by isocitrate dehydrogenase: 117440226, idh1, idh2. Alternatively: Isocitrate + NAD+ <=> 2-Oxoglutarate + CO2 + NADH + H+ (R00709, EC 1.1.1.41). Catalysed by isocitrate dehydrogenase (NAD+): idh3b (117446691), idh3a (117448279), 117449557, idh3g (117449791).
4) 2-Oxoglutarate + Enzyme N6-(lipoyl)lysine => [Dihydrolipoyllysine-residue succinyltransferase] S-succinyldihydrolipoyllysine. 2-Oxoglutarate + Thiamin diphosphate <=> 3-Carboxy-1-hydroxypropyl-ThPP + CO2 (R00621, EC 1.2.4.2). Catalysed by 2-oxoglutarate dehydrogenase E1 component: ogdha (117452383), ogdhb (117456576), ogdhl (117459827). Then: 3-Carboxy-1-hydroxypropyl-ThPP + Enzyme N6-(lipoyl)lysine <=> [Dihydrolipoyllysine-residue succinyltransferase] S-succinyldihydrolipoyllysine + Thiamin diphosphate (R03316, EC 1.2.4.2). Catalysed by 2-oxoglutarate dehydrogenase E1 component: ogdha, ogdhb, ogdhl. Alternatively: 2-Oxoglutarate + Enzyme N6-(lipoyl)lysine <=> [Dihydrolipoyllysine-residue succinyltransferase] S-succinyldihydrolipoyllysine + CO2 (R01700, EC 1.2.4.2). Catalysed by 2-oxoglutarate dehydrogenase E1 component: ogdha, ogdhb, ogdhl.
5) [Dihydrolipoyllysine-residue succinyltransferase] S-succinyldihydrolipoyllysine <=> Succinyl-CoA + Enzyme N6-(dihydrolipoyl)lysine. Succinyl-CoA + Enzyme N6-(dihydrolipoyl)lysine <=> CoA + [Dihydrolipoyllysine-residue succinyltransferase] S-succinyldihydrolipoyllysine (R02570, EC 2.3.1.61). Catalysed by 2-oxoglutarate dehydrogenase E2 component (dihydrolipoamide succinyltransferase): 117440035, dlst (117467717).
6) Enzyme N6-(dihydrolipoyl)lysine <=> Enzyme N6-(lipoyl)lysine. Enzyme N6-(dihydrolipoyl)lysine + NAD+ <=> Enzyme N6-(lipoyl)lysine + NADH + H+ (R07618, EC 1.8.1.4). Catalysed by dihydrolipoyl dehydrogenase: dldh (117443446).
7) Succinyl-CoA <=> Succinate. GTP + Succinate + CoA <=> GDP + Orthophosphate + Succinyl-CoA (R00432, EC 6.2.1.4). Catalysed by succinyl-CoA synthetase alpha subunit: suclg1 (117443433); succinyl-CoA synthetase beta subunit: sucla2 (117443582), suclg2 (117446858). Alternatively: ITP + Succinate + CoA <=> IDP + Orthophosphate + Succinyl-CoA (R00727, EC 6.2.1.4). Catalysed by succinyl-CoA synthetase alpha subunit: suclg1; succinyl-CoA synthetase beta subunit: sucla2, suclg2.
8) Succinate <=> Fumarate. Quinone + Succinate <=> Hydroquinone + Fumarate (R02164, EC 1.3.5.1). Catalysed by succinate dehydrogenase (ubiquinone) flavoprotein subunit: sdha (117460375); succinate dehydrogenase (ubiquinone) iron-sulfur subunit: sdhb (117446195), 117449607; succinate dehydrogenase (ubiquinone) cytochrome b560 subunit: sdhc (117461714); succinate dehydrogenase (ubiquinone) membrane anchor subunit: sdhdb (117456923).
9) Fumarate <=> (S)-Malate. (S)-Malate <=> Fumarate + H2O (R01082, EC 4.2.1.2). Catalysed by fumarate hydratase, class II: fh (117445434).
10) (S)-Malate <=> Oxaloacetate. (S)-Malate + NAD+ <=> Oxaloacetate + NADH + H+ (R00342, EC 1.1.1.37). Catalysed by malate dehydrogenase: 117441550, mdh1ab (117459705); malate dehydrogenase: mdh2 (117460456).

## Further reactions
  Pyruvate + Thiamin diphosphate => 2-(alpha-Hydroxyethyl)thiamine diphosphate. Pyruvate + Thiamin diphosphate <=> 2-(alpha-Hydroxyethyl)thiamine diphosphate + CO2 (R00014, EC 1.2.4.1). Catalysed by pyruvate dehydrogenase E1 component subunit alpha: pdha1a (117458263), pdha1b (117465784).
  2-(alpha-Hydroxyethyl)thiamine diphosphate + Enzyme N6-(lipoyl)lysine <=> [Dihydrolipoyllysine-residue acetyltransferase] S-acetyldihydrolipoyllysine + Thiamin diphosphate (R03270, EC 1.2.4.1). Catalysed by pyruvate dehydrogenase E1 component subunit alpha: pdha1a, pdha1b.
  [Dihydrolipoyllysine-residue acetyltransferase] S-acetyldihydrolipoyllysine <=> Acetyl-CoA + Enzyme N6-(dihydrolipoyl)lysine. Acetyl-CoA + Enzyme N6-(dihydrolipoyl)lysine <=> CoA + [Dihydrolipoyllysine-residue acetyltransferase] S-acetyldihydrolipoyllysine (R02569, EC 2.3.1.12). Catalysed by pyruvate dehydrogenase E2 component (dihydrolipoyllysine-residue acetyltransferase): dlat (117458678).
  Acetyl-CoA + Oxaloacetate <=> Citrate. ATP + Citrate + CoA <=> ADP + Orthophosphate + Acetyl-CoA + Oxaloacetate (R00352, EC 2.3.3.8). Catalysed by ATP citrate (pro-S)-lyase: aclya (117451440), aclyb (117464783).
  Oxaloacetate => Phosphoenolpyruvate. GTP + Oxaloacetate <=> GDP + Phosphoenolpyruvate + CO2 (R00431, EC 4.1.1.32). Catalysed by phosphoenolpyruvate carboxykinase (GTP): pck1 (117446493), pck2 (117465571).
  Oxaloacetate => Phosphoenolpyruvate. ITP + Oxaloacetate <=> IDP + Phosphoenolpyruvate + CO2 (R00726, EC 4.1.1.32). Catalysed by phosphoenolpyruvate carboxykinase (GTP): pck1, pck2.
  Pyruvate => Oxaloacetate. ATP + Pyruvate + HCO3- <=> ADP + Orthophosphate + Oxaloacetate (R00344, EC 6.4.1.1). Catalysed by pyruvate carboxylase: pcxb (117463816).

## Modules complete in this genome
  Citrate cycle, first carbon oxidation, oxaloacetate => 2-oxoglutarate (M00010)
  Citrate cycle, second carbon oxidation, 2-oxoglutarate => oxaloacetate (M00011)
  Gluconeogenesis, oxaloacetate => fructose-6P (M00003)
  Citrate cycle (TCA cycle, Krebs cycle) (M00009)
